[NiFe] hydrogenase maturation in Mycobacterium palustre

Class: Protein modification. Proteins placed by automatic annotation (unreviewed entries).

Member. Genes: AWC19_17560 (A0A1X1Z6T6), AWC19_24035 (A0A1X2A0I4)
  C-terminal L-cysteinyl-[HypE protein] + carbamoyl phosphate + ATP + H2O = C-terminal S-carboxamide-L-cysteinyl-[HypE protein] + AMP + phosphate + diphosphate + H(+) [RHEA:55636]
